Organism: Streptomyces bungoensis. Proteins placed by automatic annotation (unreviewed entries).

Sub-pathway: CDP-diacylglycerol from sn-glycerol 3-phosphate
Step 3 of 3: phosphatidate cytidylyltransferase (EC 2.7.7.41). Genes: AQJ66_23595 (A0A124I2Y6)
  a 1,2-diacyl-sn-glycero-3-phosphate + CTP + H(+) = a CDP-1,2-diacyl-sn-glycerol + diphosphate [RHEA:16229]

Pathway: CDP-diacylglycerol biosynthesis (phospholipid metabolism) in Streptomyces bungoensis.
